Adenosylcobalamin biosynthesis in Achromobacter kerstersii

Class: Cofactor biosynthesis. Proteins placed by automatic annotation (unreviewed entries).

Sub-pathway: precorrin-2 from uroporphyrinogen III
Step 1 of 1: uroporphyrinogen-III C-methyltransferase (EC 2.1.1.107); precorrin-2 dehydrogenase (EC 1.3.1.76); sirohydrochlorin ferrochelatase (EC 4.99.1.4). Genes: cysG (LMG3441_05104, A0A6S7ATQ1)
  uroporphyrinogen III + 2 S-adenosyl-L-methionine = precorrin-2 + 2 S-adenosyl-L-homocysteine + H(+) [RHEA:32459]
  precorrin-2 + NAD(+) = sirohydrochlorin + NADH + 2 H(+) [RHEA:15613]
  siroheme + 2 H(+) = sirohydrochlorin + Fe(2+) [RHEA:24360]
